Target: Slc44a1
Organism: Mus musculus (translated from human by orthology)
Identifier: Q6X893
Protein name: Choline transporter-like protein 1

Regulation collected from pathway and interaction resources:
1. Signalling regulators without a cited paper, each acts on Slc44a1: Mapk14 [PhosphoPoint]
2. Ar (Androgen receptor) regulates transcription of Slc44a1 [HTRIdb; PMID 20610535]